Methane metabolism - Brenneria rubrifaciens
KEGG pathway brb00680
Organism: Brenneria rubrifaciens (Prokaryotes > Bacteria > Enterobacteria > Brenneria)
Genes are placed on KEGG's reference pathway by orthology. The organism may not use every step.
Class: Metabolism > Energy metabolism

[Serine biosynthesis, glycerate-3P => serine (module M00020, complete in this genome)]
1. 3-Phospho-D-glycerate => 3-Phosphonooxypyruvate. 3-Phospho-D-glycerate + NAD+ <=> 3-Phosphonooxypyruvate + NADH + H+ (R01513, EC 1.1.1.95). Catalysed by D-3-phosphoglycerate dehydrogenase / 2-oxoglutarate reductase: EH207_14615.
2. 3-Phosphonooxypyruvate => O-Phospho-L-serine. O-Phospho-L-serine + 2-Oxoglutarate <=> 3-Phosphonooxypyruvate + L-Glutamate (R04173, EC 2.6.1.52). Catalysed by phosphoserine aminotransferase: serC (EH207_10180).
3. O-Phospho-L-serine => L-Serine. O-Phospho-L-serine + H2O <=> L-Serine + Orthophosphate (R00582, EC 3.1.3.3). Catalysed by phosphoserine phosphatase: EH207_01745.

[Formaldehyde assimilation, serine pathway (module M00346, partly present)]
1. Glycine => L-Serine. 5,10-Methylenetetrahydrofolate + Glycine + H2O <=> Tetrahydrofolate + L-Serine (R00945, EC 2.1.2.1). Catalysed by glycine hydroxymethyltransferase: EH207_12925.
2. L-Serine => Hydroxypyruvate. Reaction R00588. No gene is listed for this step.
3. Hydroxypyruvate => D-Glycerate. D-Glycerate + NAD+ <=> Hydroxypyruvate + NADH + H+ (R01388, EC 1.1.1.29). Catalysed by glycerate dehydrogenase: EH207_10480.
4. D-Glycerate => 2-Phospho-D-glycerate. Reaction R08572. No gene is listed for this step.
5. 2-Phospho-D-glycerate <=> Phosphoenolpyruvate. 2-Phospho-D-glycerate <=> Phosphoenolpyruvate + H2O (R00658, EC 4.2.1.11). Catalysed by enolase 1/2/3: EH207_13565.
6. Phosphoenolpyruvate => Oxaloacetate. Orthophosphate + Oxaloacetate <=> H2O + Phosphoenolpyruvate + CO2 (R00345, EC 4.1.1.31). Catalysed by phosphoenolpyruvate carboxylase: EH207_15245.
7. Oxaloacetate => (S)-Malate. (S)-Malate + NAD+ <=> Oxaloacetate + NADH + H+ (R00342, EC 1.1.1.37). Catalysed by malate dehydrogenase: EH207_02320.
8. (S)-Malate => L-Malyl-CoA. Reaction R01256. No gene is listed for this step.
9. L-Malyl-CoA => Glyoxylate. Reaction R00473. No gene is listed for this step.
10. Glyoxylate => Glycine. Reaction R00588. No gene is listed for this step.

[Formaldehyde assimilation, xylulose monophosphate pathway (module M00344, partly present)]
1. Formaldehyde => Glycerone. Reaction R01440. No gene is listed for this step.
2. Glycerone => Glycerone phosphate. Reaction R01011. No gene is listed for this step.
3. Glycerone phosphate <=> D-Fructose 1,6-bisphosphate. D-Fructose 1,6-bisphosphate <=> Glycerone phosphate + D-Glyceraldehyde 3-phosphate (R01068, EC 4.1.2.13). Catalysed by fructose-bisphosphate aldolase, class II: EH207_01315, EH207_01320, EH207_14650.
4. D-Fructose 1,6-bisphosphate => D-Fructose 6-phosphate. D-Fructose 1,6-bisphosphate + H2O <=> D-Fructose 6-phosphate + Orthophosphate (R00762, EC 3.1.3.11). Catalysed by fructose-1,6-bisphosphatase II: glpX (EH207_16715); fructose-1,6-bisphosphatase I: EH207_14725.

[Further reactions]
* Acetate <=> Acetyl phosphate. ATP + Acetate <=> ADP + Acetyl phosphate (R00315, EC 2.7.2.1). Catalysed by acetate kinase: EH207_11855.
* Acetyl phosphate <=> Acetyl-CoA. Acetyl-CoA + Orthophosphate <=> CoA + Acetyl phosphate (R00230, EC 2.3.1.8). Catalysed by phosphate acetyltransferase: EH207_11860.
* Acetate <=> Acetyl-CoA. ATP + Acetate + CoA <=> AMP + Diphosphate + Acetyl-CoA (R00235, EC 6.2.1.1). Catalysed by acetyl-CoA synthetase: acs (EH207_02890).
* (2R)-3-Sulfolactate => 3-Sulfopyruvate. (2R)-3-Sulfolactate + NAD+ <=> 3-Sulfopyruvate + NADH + H+ (R07136, EC 1.1.1.37). Catalysed by malate dehydrogenase: EH207_02320.
* D-Fructose 6-phosphate => D-Fructose 1,6-bisphosphate. ATP + D-Fructose 6-phosphate <=> ADP + D-Fructose 1,6-bisphosphate (R00756, EC 2.7.1.11). Catalysed by 6-phosphofructokinase 1: pfkA (EH207_16765).
* L-Serine => 5,10-Methylenetetrahydromethanopterin. L-Serine + 5,6,7,8-Tetrahydromethanopterin <=> 5,10-Methylenetetrahydromethanopterin + Glycine + H2O (R09099, EC 2.1.2.1). Catalysed by glycine hydroxymethyltransferase: EH207_12925.
* 2-Phospho-D-glycerate <=> 3-Phospho-D-glycerate (R01518, EC 5.4.2.11). Catalysed by 2,3-bisphosphoglycerate-dependent phosphoglycerate mutase: EH207_05690; 2,3-bisphosphoglycerate-dependent phosphoglycerate mutase: gpmB (EH207_14590).
* CO2 => Formate. CO2 + Hydrogen <=> Formate (R12754, EC 1.17.98.5). Catalysed by formate dehydrogenase (hydrogenase) / hydrogen-dependent carbon dioxide reductase: EH207_11485.
* Pyruvate => Phosphoenolpyruvate. ATP + Pyruvate + H2O <=> AMP + Phosphoenolpyruvate + Orthophosphate (R00199, EC 2.7.9.2). Catalysed by pyruvate, water dikinase: EH207_07405.
* S-(Hydroxymethyl)glutathione => S-Formylglutathione. S-(Hydroxymethyl)glutathione + NAD+ <=> S-Formylglutathione + NADH + H+ (R06983, EC 1.1.1.284). Catalysed by S-(hydroxymethyl)glutathione dehydrogenase / alcohol dehydrogenase: EH207_10445.
* S-Formylglutathione => Formate. S-Formylglutathione + H2O <=> Formate + Glutathione (R00527, EC 3.1.2.12). Catalysed by S-formylglutathione hydrolase: fghA (EH207_10450).

[Modules complete in this genome]
* Serine biosynthesis, glycerate-3P => serine (M00020)
